Gluconeogenesis in Streptomyces chromofuscus

Class: Carbohydrate biosynthesis. Proteins placed by automatic annotation (unreviewed entries).

Member: phosphoenolpyruvate carboxykinase (GTP) (EC 4.1.1.32). Genes: pckG (IPT68_22965, A0A7M2T3A5)
  oxaloacetate + GTP = phosphoenolpyruvate + GDP + CO2 [RHEA:10388]
Member: fructose-bisphosphatase (EC 3.1.3.11). Genes: glpX (IPT68_23265, A0A7M2T4A0)
  beta-D-fructose 1,6-bisphosphate + H2O = beta-D-fructose 6-phosphate + phosphate [RHEA:11064]
Member: glucose-6-phosphate isomerase (EC 5.3.1.9). Genes: pgi (IPT68_31160, A0A7M2T7G5), pgi (IPT68_08980, A0A7M2TBG2)
  alpha-D-glucose 6-phosphate = beta-D-fructose 6-phosphate [RHEA:11816]
Member: triose-phosphate isomerase (EC 5.3.1.1). Genes: tpiA (IPT68_08995, A0A7M2TBW3)
  D-glyceraldehyde 3-phosphate = dihydroxyacetone phosphate [RHEA:18585]
